Arachidonic acid metabolism - Opisthorchis viverrini (Southeast Asian liver fluke)
KEGG pathway ovi00590
Organism: Opisthorchis viverrini (Southeast Asian liver fluke) (Eukaryotes > Animals > other Protostomes > Flatworms)
Projected from a reference pathway through KEGG orthologs, so not all of it need apply to this organism.
Only part of this genome's gene assignments is listed here.
Class: Metabolism > Lipid metabolism

Reactions
* Phosphatidylcholine <=> Arachidonate. Phosphatidylcholine + H2O <=> 1-Acyl-sn-glycero-3-phosphocholine + Arachidonate (R01317, EC 3.1.1.4). Catalysed by secretory phospholipase A2: T265_05468, T265_05470.
* Prostaglandin H2 <=> Prostaglandin E2 (R02265, EC 5.3.99.3). Catalysed by cytosolic prostaglandin-E synthase: T265_08454.
* Prostaglandin E2 => Prostaglandin F2alpha. Prostaglandin F2alpha + NADP+ <=> Prostaglandin E2 + NADPH + H+ (R02581, EC 1.1.1.184, 1.1.1.189). Catalysed by carbonyl reductase 1: T265_10122, T265_13980.
* Prostaglandin H2 <=> Prostaglandin D2 (R02266, EC 5.3.99.2). Catalysed by prostaglandin-H2 D-isomerase / glutathione transferase: T265_00845, T265_00846, T265_00847, T265_02259, T265_02296, T265_03688.
* Arachidonate => 5(S)-HPETE. Arachidonate + Oxygen <=> 5(S)-HPETE (R01595, EC 1.13.11.34). Catalysed by arachidonate 5-lipoxygenase: T265_15039.
* 5(S)-HPETE => Leukotriene A4. 5(S)-HPETE <=> Leukotriene A4 + H2O (R03058, EC 1.13.11.34). Catalysed by arachidonate 5-lipoxygenase: T265_15039.
* Leukotriene A4 => Leukotriene B4. Leukotriene A4 + H2O <=> Leukotriene B4 (R03057, EC 3.3.2.6). Catalysed by leukotriene-A4 hydrolase: T265_01379.
